Lysine biosynthesis in unclassified Megasphaera (metagenomic species pangenome msp_2066)
Subsystem of Gut microbiome atlas model msp_2066, a genome-scale metabolic model of unclassified Megasphaera (metagenomic species pangenome msp_2066). It holds 9 reactions.
The model file names no subsystems; reactions are grouped by the subsystem or pathway that their identifiers have in BiGG, VMH, KEGG or MetaCyc, so a group may be only a fragment of its pathway.

1. L-2-Aminoadipate:2-oxoglutarate aminotransferase, EC 2.6.1.39
   2-Oxoglutarate + L-2-Aminoadipate <=> L-Glutamate + 2-Oxoadipate  (cytosol)

2. Acetyl-L,L-diaminopimelate aminotransferase, EC 2.6.1.-
   2-Oxoglutarate + N-acetyl-LL-2,6-diaminopimelate <=> L-Glutamate + L-2-Acetamido-6-oxopimelate  (cytosol)

3. Acetyl-CoA:L-2,3,4,5-tetrahydrodipicolinate N2-acetyltransferase, EC 2.3.1.89
   H2O + Acetyl-CoA + tetrahydrodipicolinate <=> CoA + L-2-Acetamido-6-oxopimelate  (cytosol)

4. N6-Acetyl-LL-2,6-diaminoheptanedioate amidohydrolase, EC 3.5.1.47
   H2O + N-acetyl-LL-2,6-diaminopimelate => Acetate + LL-2,6-Diaminopimelate  (cytosol)

5. N-Succinyl-LL-2,6-diaminoheptanedioate amidohydrolase, EC 3.5.1.18
   H2O + N-Succinyl-L-2,6-diaminopimelate <=> Succinate + LL-2,6-Diaminopimelate  (cytosol)

6. LL-2,6-Diaminoheptanedioate 2-epimerase, EC 5.1.1.7
   LL-2,6-Diaminopimelate <=> meso-2,6-Diaminopimelate  (cytosol)

7. UDP-N-acetylmuramoyl-L-alanyl-D-glutamate:meso-2,6-, EC 6.3.2.13
   ATP + meso-2,6-Diaminopimelate + UDP-N-acetylmuramoyl-L-alanyl-D-glutamate => ADP + Phosphate + H+ + UDP-N-acetylmuramoyl-L-alanyl-D-gamma-glutamyl-meso-2-6-diaminopimelate  (cytosol)

8. UDP-N-acetylmuramoyl-L-alanyl-D-glutamyl-meso-2,6-, EC 6.3.2.10, 6.3.2.15
   ATP + Ala-Ala + UDP-N-acetylmuramoyl-L-alanyl-D-gamma-glutamyl-meso-2-6-diaminopimelate => ADP + Phosphate + H+ + UDP-N-acetylmuramoyl-L-alanyl-D-glutamyl-6-carboxy-L-lysyl-D-alanyl- D-alanine  (cytosol)

9. 2,3,4,5-Tetrahydrodipicolinate:NADP+ oxidoreductase, EC 1.3.1.26
   NADP + tetrahydrodipicolinate <=> NADPH + H+ + Dihydrodipicolinate  (cytosol)